# Protein homeostasis > ubiquitin-proteasome system > ubiquitin-fold protein conjugation > CULLIN-based E3 ubiquitin ligase activities > CUL1-based/SCF E3 ubiquitin ligase complexes > F-BOX regulatory substrate adaptor activities > substrate adaptor *(BAF1)

Organism: Solanum tuberosum
Source: MapMan bin assignment (Mercator4 v7, UniTato)

Genes assigned to this bin (1):
- Soltu.DM.04G026540

Identifier: 19.2.2.12.3.3.34
Parent bin: Protein homeostasis > ubiquitin-proteasome system > ubiquitin-fold protein conjugation > CULLIN-based E3 ubiquitin ligase activities > CUL1-based/SCF E3 ubiquitin ligase complexes > F-BOX regulatory substrate adaptor activities
